KDO(2)-lipid A biosynthesis in Solilutibacter tolerans

Class: Glycolipid biosynthesis. Proteins placed by automatic annotation (unreviewed entries).

Sub-pathway: KDO(2)-lipid A from CMP-3-deoxy-D-manno-octulosonate and lipid IV(A)
Step 3 of 4: Kdo2-lipid IVA acyltransferase (EC 2.3.1.241). Genes: lpxL (SAMN05421546_1696, A0A1N6ULU7)
  an alpha-Kdo-(2->4)-alpha-Kdo-(2->6)-lipid IVA + a fatty acyl-[ACP] = an alpha-Kdo-(2->4)-alpha-Kdo-(2->6)-(acyl)-lipid IVA + holo-[ACP] [RHEA:69396]

Not placed at a step:
Other members. Genes: acpP (SAMN05421546_1784, A0A1N6VHQ1)
